GDP-alpha-D-mannose biosynthesis in Pseudoxanthomonas composti

Class: Nucleotide-sugar biosynthesis. Proteins placed by automatic annotation (unreviewed entries).

Sub-pathway: GDP-alpha-D-mannose from alpha-D-mannose 1-phosphate (GTP route)
Step 1 of 1: mannose-1-phosphate guanylyltransferase (EC 2.7.7.13). Genes: EPA99_01950 (A0A4Q1JZM5)
  alpha-D-mannose 1-phosphate + GTP + H(+) = GDP-alpha-D-mannose + diphosphate [RHEA:15229]
